Protein ubiquitination in Suricata suricatta

Class: Protein modification. Proteins placed by automatic annotation (unreviewed entries).

Member: small monomeric GTPase (EC 3.6.5.2). Genes: RAB40C (A0A673TQN2), RAB40B (A0A673VPR3)
  GTP + H2O = GDP + phosphate + H(+) [RHEA:19669]
Member: non-specific serine/threonine protein kinase (EC 2.7.11.1). Genes: DCAF1 (A0A673T8T0)
  L-threonyl-[protein] + ATP = O-phospho-L-threonyl-[protein] + ADP + H(+) [RHEA:46608]
  L-seryl-[protein] + ATP = O-phospho-L-seryl-[protein] + ADP + H(+) [RHEA:17989]
Other members. Genes: FBXO25 (A0A673SJP2), ASB5 (A0A673SJR9), SH3RF1 (A0A673SKA7), MKRN1 (A0A673SLA9), CUL1 (A0A673SMK7), SOCS5 (A0A673SNQ9), SKP1 (A0A673SPE1), CUL3 (A0A673SPS7), SIAH3 (A0A673SRI6), UBR2 (A0A673SS33), ASB4 (A0A673ST01), PELI1 (A0A673SUZ5), ASB1 (A0A673SWK4), FBXO45 (A0A673SXF0), ENSSSUG00005000980.1 (A0A673SXP1), SH3RF3 (A0A673SXX9), UBA6 (A0A673SXZ8), RNF8 (A0A673SZU2), ASB3 (A0A673T0C9), RNF170 (A0A673T0M9), ANAPC4 (A0A673T106), TULP4 (A0A673T2L4), ITCH (A0A673T307), KLHL3 (A0A673T466), MARCHF11 (A0A673T599), RNF168 (A0A673T5G2), DTX3L (A0A673T5I6), KLHL20 (A0A673T7L2), CBL (A0A673T9P0), FBXO5 (A0A673T9T5), ASB6 (A0A673TAA2), SOCS2 (A0A673TBL5), NEDD4 (A0A673TBZ3), MARCHF4 (A0A673TCU5), CISH (A0A673TD70), DTX3 (A0A673TDG9), SPSB1 (A0A673TDJ4), KLHL25 (A0A673TDQ9), ZNRF3 (A0A673TE76), RNF5 (A0A673TEZ3), MARCHF9 (A0A673TF80), HECW1 (A0A673TI72), KLHL21 (A0A673TIE8), DTX4 (A0A673TIM5), RNF182 (A0A673TIU3), RNF146 (A0A673TLI8), ANAPC16 (A0A673TLN0), SPSB4 (A0A673TLN4), RNF138 (A0A673TMJ9), CUL4B (A0A673TPE3), HECW2 (A0A673TQ80), ASB17 (A0A673TRY4), RNF2 (A0A673TS88), MYLIP (A0A673TSD6), DDB1 (A0A673TUE8), CUL5 (A0A673TVL0), HERC2 (A0A673TVQ5), SPSB2 (A0A673TVZ5), CUL4A (A0A673TWX4), ENSSSUG00005009023.1 (A0A673TX83), ASB10 (A0A673TZE7), KCTD21 (A0A673TZJ6), RNF125 (A0A673TZY1), ASB8 (A0A673U080), MYCBP2 (A0A673U0X5), PELI3 (A0A673U1H0), RNF41 (A0A673U1P4), CBLB (A0A673U378), ENSSSUG00005012233.1 (A0A673U415), HECTD1 (A0A673U5B5), CUL2 (A0A673U630), KLHL17 (A0A673U6A7), UBE3A (A0A673U6H2), RNF20 (A0A673U6J8), RING1 (A0A673U8B4), UBR3 (A0A673U8T7), UHRF2 (A0A673U944), PRPF19 (A0A673U9I1), CRBN (A0A673U9V5), RNF40 (A0A673UBI1), MIB2 (A0A673UBU0), DZIP3 (A0A673UBV7), LTN1 (A0A673UCL5), FBXO32 (A0A673UDC0), MIB1 (A0A673UDU0), FBXO9 (A0A673UE03), RNF185 (A0A673UE06), CBLL1 (A0A673UEC2), ASB13 (A0A673UEC5), RNF114 (A0A673UF81), SYVN1 (A0A673UGD9), TRAF6 (A0A673UJR8), SPOP (A0A673UKH5), RAD18 (A0A673UKK2), SOCS4 (A0A673UKK5), MKRN3 (A0A673ULS2), SMURF1 (A0A673ULX8), ASB2 (A0A673UM20), ASB9 (A0A673UMK4), ASB11 (A0A673UMW1), ANAPC5 (A0A673UMX7), UBAC1 (A0A673UN74), RBCK1 (A0A673UNE1), KLHL15 (A0A673UP40), DCAF13 (A0A673UPR1), ENSSSUG00005015260.1 (A0A673UPS1), SIAH2 (A0A673URA4), DTX2 (A0A673US32), UBE4B (A0A673US98), ASB15 (A0A673USJ6), WSB2 (A0A673UT20), KLHL22 (A0A673UVW2), KEAP1 (A0A673UVZ3), HUWE1 (A0A673UWR7), WWP1 (A0A673UXF5), DCAF11 (A0A673UXY4), ENSSSUG00005017505.1 (A0A673V0J1), UBA7 (A0A673V163), FBXO31 (A0A673V2G5), LOC115283567 (A0A673V2U3), TRIP12 (A0A673V3E7), ENSSSUG00005018153.1 (A0A673V3R6), UBR1 (A0A673V3V0), CBLC (A0A673V3W8), CHFR (A0A673V522), KLHL36 (A0A673V589), RNF43 (A0A673V5K8), WWP2 (A0A673V5X8), DTX1 (A0A673V635), NEURL2 (A0A673V638), ASB7 (A0A673V9R4), ASB14 (A0A673VAJ9), SOCS3 (A0A673VBA3), TMEM210 (A0A673VCT5), UBE4A (A0A673VDI6), RNF152 (A0A673VDR6), NEDD4L (A0A673VEW9), ASB16 (A0A673VG99), SOCS7 (A0A673VH61), SMURF2 (A0A673VI25), UBA1 (A0A673VIG8), SPSB3 (A0A673VM50), WSB1 (A0A673VPA2), SIAH1 (A0A673VR30), SHARPIN (A0A673VTN0)
